MapMan bin: Solute transport > primary active transport > ABC superfamily > ABC1 family
Species: Eucalyptus grandis
Database: MapMan bin assignment (PLAZA 5.0)
Identifier: 24.1.3.1
Parent bin: Solute transport > primary active transport > ABC superfamily
Child terms with annotated genes: Solute transport > primary active transport > ABC superfamily > ABC1 family > subfamily ABCB transporter (45); Solute transport > primary active transport > ABC superfamily > ABC1 family > subfamily ABCC transporter (35); Solute transport > primary active transport > ABC superfamily > ABC1 family > subfamily ABCD transporter (2)

Solute transport > primary active transport > ABC superfamily > ABC1 family > subfamily ABCB transporter (45):
- Eucgr.B03963
- LOC104436570 (putative ABC transporter B family member 8)
- LOC104426025 (ABC transporter B family member 25)
- Eucgr.L01264
- LOC104426339 (ABC transporter B family member 1)
- LOC104424627 (ABC transporter B family member 21)
- LOC104420927 (ABC transporter B family member 20)
- LOC104434369 (ABC transporter B family member 11)
- Eucgr.I01887
- LOC104419431 (ABC transporter B family member 27)
- LOC104429363 (ABC transporter B family member 1)
- LOC104434148 (ABC transporter B family member 25, mitochondrial)
- LOC104416962 (putative multidrug resistance protein)
- Eucgr.K00500
- LOC104424019 (ABC transporter B family member 19)
- LOC104442554 (ABC transporter B family member 9)
- LOC104447752 (ABC transporter B family member 29, chloroplastic)
- LOC104419222 (ABC transporter B family member 26, chloroplastic)
- LOC104448349 (putative multidrug resistance protein)
- Eucgr.L01362
- LOC104434397 (ABC transporter B family member 4)
- Eucgr.I01893
- Eucgr.L02422
- LOC104449215 (ABC transporter B family member 28)
- Eucgr.I01892
- LOC104417013 (ABC transporter B family member 26, chloroplastic)
- LOC104440832 (ABC transporter B family member 9)
- LOC104422576 (ABC transporter B family member 15)
- LOC104419318 (ABC transporter B family member 15)
- Eucgr.L02334
- LOC104419319 (ABC transporter B family member 15)
- Eucgr.K00531
- Eucgr.K00514
- Eucgr.I01895
- LOC104421894 (ABC transporter B family member 19)
- LOC104454268 (ABC transporter B family member 20)
- Eucgr.A01009
- LOC104434386 (ABC transporter B family member 11)
- LOC104424624 (ABC transporter B family member 4)
- LOC104424622 (ABC transporter B family member 4)
- LOC104420660 (ABC transporter B family member 15)
- LOC104456649 (ABC transporter B family member 13)
- LOC104424625 (ABC transporter B family member 21)
- LOC104442555 (ABC transporter B family member 9)
- LOC104443530 (ABC transporter B family member 2)

Solute transport > primary active transport > ABC superfamily > ABC1 family > subfamily ABCC transporter (35):
Eucgr.D00223 Eucgr.D00224 Eucgr.D00226 Eucgr.D00230 Eucgr.D00233 Eucgr.F02074 Eucgr.L01081 Eucgr.L01082 Eucgr.L01615 LOC104415714 LOC104417756 LOC104417757 LOC104423032 LOC104424139 LOC104425220 LOC104426755 LOC104440730 LOC104440734 LOC104440736 LOC104440737 LOC104443955 LOC104443958 LOC104443959 LOC104443961 LOC104444512
LOC104444879 LOC104446413 LOC104446414 LOC104447877 LOC104447898 LOC104449141 LOC104449142 LOC104449144 LOC104449145 LOC104450628

Solute transport > primary active transport > ABC superfamily > ABC1 family > subfamily ABCD transporter (2):
LOC104415797, LOC104451055
